Pathway: Thiamine metabolism - Anoxybacillus ayderensis
KEGG pathway aayd00730
Organism: Anoxybacillus ayderensis (Prokaryotes > Bacteria > Bacilli > Anoxybacillus)
Derived from the reference map by orthology, which does not show that the pathway is active here.
Only part of this genome's gene assignments is listed here.
Class: Metabolism > Metabolism of cofactors and vitamins

## Thiamine salvage pathway, HMP/HET => TMP (module M00899, complete in this genome)
(1) 5-(2-Hydroxyethyl)-4-methylthiazole => 4-Methyl-5-(2-phosphooxyethyl)thiazole. ATP + 5-(2-Hydroxyethyl)-4-methylthiazole <=> ADP + 4-Methyl-5-(2-phosphooxyethyl)thiazole (R04448, EC 2.7.1.50). Catalysed by hydroxyethylthiazole kinase: B379_14555.
(2) New starting compound: 4-Amino-5-hydroxymethyl-2-methylpyrimidine => 4-Amino-2-methyl-5-(phosphooxymethyl)pyrimidine. ATP + 4-Amino-5-hydroxymethyl-2-methylpyrimidine <=> ADP + 4-Amino-2-methyl-5-(phosphooxymethyl)pyrimidine (R03471, EC 2.7.1.49). Catalysed by hydroxymethylpyrimidine/phosphomethylpyrimidine kinase: thiD (B379_03935).
(3) 4-Amino-2-methyl-5-(phosphooxymethyl)pyrimidine => 4-Amino-5-hydroxymethyl-2-methylpyrimidine diphosphate. ATP + 4-Amino-2-methyl-5-(phosphooxymethyl)pyrimidine <=> ADP + 4-Amino-5-hydroxymethyl-2-methylpyrimidine diphosphate (R04509, EC 2.7.4.7). Catalysed by hydroxymethylpyrimidine/phosphomethylpyrimidine kinase: thiD.
(4) 4-Amino-5-hydroxymethyl-2-methylpyrimidine diphosphate + 4-Methyl-5-(2-phosphooxyethyl)thiazole => Thiamin monophosphate. 4-Amino-5-hydroxymethyl-2-methylpyrimidine diphosphate + 4-Methyl-5-(2-phosphooxyethyl)thiazole <=> Diphosphate + Thiamin monophosphate (R03223, EC 2.5.1.3). Catalysed by thiamine-phosphate pyrophosphorylase: B379_14560.

## Thiamine biosynthesis, prokaryotes, AIR (+ DXP/glycine) => TMP/TPP (module M00895, partly present)
(1) Sulfur-carrier protein => Adenylyl-[sulfur-carrier protein]. Reaction R07459.
(2) Adenylyl-[sulfur-carrier protein] => Thiocarboxy-[sulfur-carrier protein]. [Enzyme]-S-sulfanylcysteine + Adenylyl-[sulfur-carrier protein] + Reduced acceptor <=> AMP + Thiocarboxy-[sulfur-carrier protein] + [Enzyme]-cysteine + Acceptor (R07461, EC 2.8.1.4). Catalysed by tRNA uracil 4-sulfurtransferase: B379_10175.
(3) New starting compound: Glycine => Iminoglycine. Glycine + Oxygen <=> Iminoglycine + Hydrogen peroxide (R07463, EC 1.4.3.19). Catalysed by glycine oxidase: thiO (B379_03955).
(4) 1-Deoxy-D-xylulose 5-phosphate + Iminoglycine + Thiocarboxy-[sulfur-carrier protein] => 2-[(2R,5Z)-2-Carboxy-4-methylthiazol-5(2H)-ylidene]ethyl phosphate. 1-Deoxy-D-xylulose 5-phosphate + Iminoglycine + Thiocarboxy-[sulfur-carrier protein] <=> 2-[(2R,5Z)-2-Carboxy-4-methylthiazol-5(2H)-ylidene]ethyl phosphate + Sulfur-carrier protein + 2 H2O (R10247, EC 2.8.1.10). Catalysed by thiazole synthase: B379_03945.
(5) 2-[(2R,5Z)-2-Carboxy-4-methylthiazol-5(2H)-ylidene]ethyl phosphate <=> 2-(2-Carboxy-4-methylthiazol-5-yl)ethyl phosphate (R09977, EC 5.3.99.10). Catalysed by thiazole tautomerase (transcriptional regulator TenI): B379_03960.
(6) New starting compound: Aminoimidazole ribotide => 4-Amino-2-methyl-5-(phosphooxymethyl)pyrimidine. Aminoimidazole ribotide + S-Adenosyl-L-methionine <=> 4-Amino-2-methyl-5-(phosphooxymethyl)pyrimidine + 5'-Deoxyadenosine + L-Methionine + Formate + CO (R03472, EC 4.1.99.17). Catalysed by phosphomethylpyrimidine synthase: B379_00450.
(7) 4-Amino-2-methyl-5-(phosphooxymethyl)pyrimidine => 4-Amino-5-hydroxymethyl-2-methylpyrimidine diphosphate. Reaction R04509 (thiD), as in step 3 of module M00899.
(8) 4-Amino-5-hydroxymethyl-2-methylpyrimidine diphosphate + 2-(2-Carboxy-4-methylthiazol-5-yl)ethyl phosphate => Thiamin monophosphate. 4-Amino-5-hydroxymethyl-2-methylpyrimidine diphosphate + 2-(2-Carboxy-4-methylthiazol-5-yl)ethyl phosphate <=> Thiamin monophosphate + Diphosphate + CO2 (R10712, EC 2.5.1.3). Catalysed by thiamine-phosphate pyrophosphorylase: B379_14560.
(9) Thiamin monophosphate => Thiamin diphosphate. Reaction R00617.

## Further reactions
* Thiamin monophosphate => Thiamine. Thiamin monophosphate + H2O <=> Thiamine + Orthophosphate (R02135, EC 3.1.3.100). Catalysed by ribosome biogenesis GTPase / thiamine phosphate phosphatase: rsgA (B379_01375).
* Thiamine => Thiamin diphosphate. ATP + Thiamine <=> AMP + Thiamin diphosphate (R00619, EC 2.7.6.2). Catalysed by thiamine pyrophosphokinase: B379_01365.
* Thiamin diphosphate => Thiamin monophosphate. Thiamin diphosphate + H2O <=> Thiamin monophosphate + Orthophosphate (R00615, EC 3.6.1.-). Catalysed by ribosome biogenesis GTPase / thiamine phosphate phosphatase: rsgA.
* Thiamin diphosphate => Thiamin triphosphate. Thiamin diphosphate + ADP <=> Thiamin triphosphate + AMP (R11319, EC 2.7.4.3). Catalysed by adenylate kinase: B379_06130.
* D-Glyceraldehyde 3-phosphate + Pyruvate => 1-Deoxy-D-xylulose 5-phosphate. Pyruvate + D-Glyceraldehyde 3-phosphate <=> 1-Deoxy-D-xylulose 5-phosphate + CO2 (R05636, EC 2.2.1.7). Catalysed by 1-deoxy-D-xylulose-5-phosphate synthase: B379_12330.

## Modules complete in this genome
* Thiamine salvage pathway, HMP/HET => TMP (M00899)
